A KEGG organism pathway
Organism: Artibeus jamaicensis (Jamaican fruit-eating bat) (Eukaryotes > Animals > Mammals > Chiroptera)
Genes are placed on KEGG's reference pathway by orthology. The organism may not use every step.

## Interactions and regulation (reference wiring, genes placed by orthology)
- DRD2/CNR1 activates GNAI2 group (GNAI2, GNAI1, GNAI3, GNAO1).
- Calcium cation binds CALM1 group (CALM1, CALML6, CALM3, CALML4, CALML3, CALM2, 119035940 [CALM], 119053333 [CALM], 119056493 [CALM], 119057312 [CALM]).
- CALM1 group activates ADCY1 group (ADCY1, ADCY2, ADCY3, ADCY4, ADCY5, ADCY6, ADCY7, ADCY8, ADCY9).
- ADCY1 group activates 3',5'-Cyclic AMP.
- 3',5'-Cyclic AMP activates RAPGEF4.
- RAPGEF4 activates RAP1A/RAP1B/119036470 [RAP1B].
- MRAS inhibits RAPGEF5.
- RAPGEF5 activates RAP1A/RAP1B/119036470 [RAP1B].
- GDP binds RAP1A/RAP1B/119036470 [RAP1B].
- DOCK4 activates RAP1A/RAP1B/119036470 [RAP1B].
- RAP1GAP activates RAP1A/RAP1B/119036470 [RAP1B].
- RAP1A/RAP1B/119036470 [RAP1B] activates APBB1IP, ARAP3, the complex of SRC + FARP2, the complex of VAV2/VAV3/VAV1 + TIAM1, AFDN, KRIT1, RGS14, RASSF5, PRKD2 group (PRKD2, PRKD1, PRKD3, 119044978 [PKD]), BRAF, MAP2K3/MAP2K6, PIK3CA group (PIK3CA, PIK3CB, PIK3CD, PIK3R2, PIK3R3, PIK3R1) and PLCE1.
- RAP1A/RAP1B/119036470 [RAP1B] inhibits ID1 and RALGDS.
- RALGDS activates RALA/RALB/119059209 [RALA] and RAC1 group (RAC1, RAC2, RAC3, 119051762 [RAC1]).
- ID1 inhibits THBS1.
- ARAP3 activates RHOA/119047326 [RHOA]/119059816 [RHOA].
- RHOA/119047326 [RHOA]/119059816 [RHOA] activates ACTB/ACTG1/119046540 [ACTB_G1].
- APBB1IP activates TLN1/TLN2, PFN3 group (PFN3, PFN1, PFN2, PFN4) and VASP/ENAH/EVL.
- TLN1/TLN2 activates ITGA2B/ITGB3.
- VASP/ENAH/EVL activates ACTB/ACTG1/119046540 [ACTB_G1].
- PFN3 group activates ACTB/ACTG1/119046540 [ACTB_G1].
- The complex of SRC + FARP2 activates CDC42.
- CDC42 activates ACTB/ACTG1/119046540 [ACTB_G1] and the complex of PRKCZ/PRKCI + PARD6G/PARD6A/PARD6B + PARD3.
- RASSF5 activates ITGAL group (ITGAL, ITGAM, ITGB2, ITGB1).
- RGS14 activates ITGAL group.
- KRIT1 activates CTNNB1.
- CTNNB1 activates CDH1.
- AFDN activates CTNND1.
- AFDN inhibits SIPA1.
- SIPA1 activates RAP1A/RAP1B/119036470 [RAP1B].
- CTNND1 activates CDH1.
- The complex of VAV2/VAV3/VAV1 + TIAM1 activates RAC1 group.
- RAC1 group activates the complex of PRKCZ/PRKCI + PARD6G/PARD6A/PARD6B + PARD3.
- PIK3CA group activates AKT2/AKT3/AKT1.
- MAP2K3/MAP2K6 activates MAPK14 group (MAPK14, MAPK13, MAPK12, MAPK11).
- BRAF activates MAP2K1/MAP2K2.
- MAP2K1/MAP2K2 activates MAPK3/MAPK1 by phosphorylation.
- PRKD2 group activates ITGAL group.
- F2R group (F2R, F2RL3, P2RY1, LPAR1, LPAR2, LPAR3, LPAR4, LPAR5, ADORA2A, ADORA2B) activates GNAS/119055349 [GNAS] and GNAQ.
- GNAQ activates PLCB3 group (PLCB3, PLCB4, PLCB1, PLCB2).
- PLCB3 group activates Diacylglycerol and Calcium cation.
- Calcium cation activates RASGRP2.
- RASGRP2 activates RAP1A/RAP1B/119036470 [RAP1B].
- Diacylglycerol activates RASGRP3.
- RASGRP3 activates RAP1A/RAP1B/119036470 [RAP1B].
- GNAS/119055349 [GNAS] activates ADCY1 group.
- SIPA1L1 activates RAP1A/RAP1B/119036470 [RAP1B].
- SIPA1L2 activates RAP1A/RAP1B/119036470 [RAP1B].
- EGF group (EGF, FGF1, FGF2, FGF18, FGF20, FGF16, FGF3, FGF4, FGF22, FGF10, FGF17, FGF6, FGF9, FGF5, FGF7, FGF8, FGF19, FGF21, FGF23, NGF, INS, IGF1, PDGFA, PDGFB, PDGFC, PDGFD, CSF1, KITLG, VEGFA, VEGFB, PGF, VEGFC, VEGFD, HGF, ANGPT1, ANGPT2, ANGPT4, EFNA1, EFNA2, EFNA5, EFNA3, EFNA4) activates EGFR group (EGFR, FGFR1, FGFR2, FGFR3, FGFR4, NGFR, INSR, IGF1R, PDGFRA, PDGFRB, CSF1R, KIT, FLT1, FLT4, KDR, MET, TEK, EPHA2, 119041773 [FLT1]).
- EGFR group activates PLCB3 group and CRKL/CRK.
- CRKL/CRK activates RAPGEF1.
- RAPGEF1 activates RAP1A/RAP1B/119036470 [RAP1B].
- CDH1 activates RAPGEF1.
- BCAR1 activates CRKL/CRK.
- 119048495 [TRBV]/119048496 [TRBV] activates LAT.
- LAT activates the complex of LCP2 + FYB1 + SKAP1.
- CTNNB1 activates MAGI1/MAGI2/MAGI3.
- MAGI1/MAGI2/MAGI3 activates RAPGEF2/RAPGEF6.
- RAPGEF2/RAPGEF6 activates RAP1A/RAP1B/119036470 [RAP1B].
- PLCG1 activates Diacylglycerol and Calcium cation.
- Diacylglycerol activates PRKCA/PRKCB/PRKCG.
- PRKCA/PRKCB/PRKCG activates PRKD2 group.
- PRKD2 group activates RAP1A/RAP1B/119036470 [RAP1B].
- The complex of LCP2 + SKAP1 activates RAP1A/RAP1B/119036470 [RAP1B].
- GTP binds RAP1A/RAP1B/119036470 [RAP1B].
- HRAS group (HRAS, KRAS, NRAS, RRAS) activates BRAF, RAF1 and PLCE1.
- HRAS group binds GTP.
- RAF1 activates MAP2K1/MAP2K2.

## Genes
- PIK3CA (119043036): phosphatidylinositol 4,5-bisphosphate 3-kinase catalytic subunit alpha isoform [K00922; EC 2.7.1.153]
- PIK3CB (119044861): phosphatidylinositol 4,5-bisphosphate 3-kinase catalytic subunit beta isoform isoform X1 [K00922; EC 2.7.1.153]
- PIK3CD (119064089): phosphatidylinositol 4,5-bisphosphate 3-kinase catalytic subunit delta isoform isoform X1 [K00922; EC 2.7.1.153]
- PLCG1 (119063199): 1-phosphatidylinositol 4,5-bisphosphate phosphodiesterase gamma-1 isoform X3 [K01116; EC 3.1.4.11]
- CTNNB1 (119051448): catenin beta-1 [K02105]
- 119035940: calmodulin-2/4 [K02183]
- CALM1 (119037894): calmodulin-1 [K02183]
- CALML6 (119050509): calmodulin-like protein 6 [K02183]
- 119053333: calmodulin-2/4 [K02183]
- 119056493: calmodulin-A-like [K02183]
- CALM3 (119056633): calmodulin-3 [K02183]
- CALML4 (119057111): calmodulin-like protein 4 isoform X4 [K02183]
- 119057312: calmodulin-alpha-like [K02183]
- CALML3 (119057735): calmodulin-like protein 3 [K02183]
- CALM2 (119060885): calmodulin-2 [K02183]
- NGF (119041752): beta-nerve growth factor [K02582]
- NGFR (119052652): tumor necrosis factor receptor superfamily member 16 [K02583]
- PIK3R2 (119046830): phosphatidylinositol 3-kinase regulatory subunit beta [K02649]
- PIK3R3 (119052227): phosphatidylinositol 3-kinase regulatory subunit gamma isoform X1 [K02649]
- PIK3R1 (119053288): phosphatidylinositol 3-kinase regulatory subunit alpha isoform X1 [K02649]
- PRKCA (119036326): protein kinase C alpha type [K02677; EC 2.7.11.13]
- HRAS (119062206): GTPase HRas isoform X1 [K02833]
- F2R (119048157): proteinase-activated receptor 1 [K03914]
- DRD2 (119062203): D(2) dopamine receptor [K04145]
- F2RL3 (119046869): proteinase-activated receptor 4 isoform X1 [K04236]
- PARD3 (119038847): partitioning defective protein 3 [K04237]
- ADORA2A (119059203): LOW QUALITY PROTEIN: adenosine receptor A2a [K04266]
- ADORA2B (119064469): adenosine receptor A2b [K04267]
- P2RY1 (119046175): P2Y purinoceptor 1 [K04270]
- LPAR4 (119039478): lysophosphatidic acid receptor 4 [K04275]
- CNR1 (119061675): cannabinoid receptor 1 [K04277]
- LPAR1 (119054717): lysophosphatidic acid receptor 1 [K04289]
- LPAR2 (119054785): lysophosphatidic acid receptor 2 [K04291]
- LPAR3 (119062890): lysophosphatidic acid receptor 3 [K04294]
- RAPGEF4 (119053630): Rap guanine nucleotide exchange factor 4 [K04351]
- RAP1A (119054595): ras-related protein Rap-1A [K04353]
- EGF (119057431): pro-epidermal growth factor isoform X1 [K04357]
- FGF18 (119036213): fibroblast growth factor 18 [K04358]
- FGF20 (119036918): fibroblast growth factor 20 [K04358]
- FGF16 (119039457): fibroblast growth factor 16 [K04358]
- FGF3 (119041822): fibroblast growth factor 3 [K04358]
- FGF4 (119041829): fibroblast growth factor 4 [K04358]
- FGF22 (119044632): LOW QUALITY PROTEIN: fibroblast growth factor 22 [K04358]
- FGF10 (119049154): fibroblast growth factor 10 [K04358]
- FGF17 (119054793): fibroblast growth factor 17 isoform X1 [K04358]
- FGF6 (119054857): fibroblast growth factor 6 [K04358]
- FGF9 (119056409): fibroblast growth factor 9 [K04358]
- FGF5 (119056920): fibroblast growth factor 5 [K04358]
- FGF7 (119057632): fibroblast growth factor 7 [K04358]
- FGF8 (119059701): fibroblast growth factor 8 isoform X1 [K04358]
- PDGFA (119043762): platelet-derived growth factor subunit A isoform X2 [K04359]
- EGFR (119057339): epidermal growth factor receptor isoform X1 [K04361; EC 2.7.10.1]
- FGFR1 (119065040): fibroblast growth factor receptor 1 isoform X1 [K04362; EC 2.7.10.1]
- PDGFRA (119054288): platelet-derived growth factor receptor alpha isoform X1 [K04363; EC 2.7.10.1]
- BRAF (119044502): serine/threonine-protein kinase B-raf isoform X1 [K04365; EC 2.7.11.1]
- RAF1 (119044815): RAF proto-oncogene serine/threonine-protein kinase [K04366; EC 2.7.11.1]
- MAP2K1 (119057101): dual specificity mitogen-activated protein kinase kinase 1 [K04368; EC 2.7.12.2]
- MAP2K2 (119063754): dual specificity mitogen-activated protein kinase kinase 2 [K04369; EC 2.7.12.2]
- MAPK3 (119040930): mitogen-activated protein kinase 3 [K04371; EC 2.7.11.24]
- MAPK1 (119059157): mitogen-activated protein kinase 1 [K04371; EC 2.7.11.24]
- RAC1 (119041500): ras-related C3 botulinum toxin substrate 1 [K04392]
- 119051762: rho-related BTB domain-containing protein 1-like [K04392]
- CDC42 (119042192): cell division control protein 42 homolog isoform X1 [K04393]
- MAP2K3 (119062274): dual specificity mitogen-activated protein kinase kinase 3 [K04432; EC 2.7.12.2]
- MAP2K6 (119036284): dual specificity mitogen-activated protein kinase kinase 6 isoform X1 [K04433; EC 2.7.12.2]
- CRKL (119038902): crk-like protein [K04438]
- CRK (119040664): adapter molecule crk isoform X1 [K04438]
- MAPK14 (119050071): mitogen-activated protein kinase 14 isoform X1 [K04441; EC 2.7.11.24]
- MAPK13 (119050081): mitogen-activated protein kinase 13 isoform X2 [K04441; EC 2.7.11.24]
- MAPK12 (119060490): mitogen-activated protein kinase 12 [K04441; EC 2.7.11.24]
- MAPK11 (119060539): mitogen-activated protein kinase 11 isoform X1 [K04441; EC 2.7.11.24]
- AKT2 (119040479): RAC-beta serine/threonine-protein kinase [K04456; EC 2.7.11.1]
- AKT3 (119053408): RAC-gamma serine/threonine-protein kinase [K04456; EC 2.7.11.1]
- AKT1 (119063115): RAC-alpha serine/threonine-protein kinase [K04456; EC 2.7.11.1]
- RHOA (119036699): transforming protein RhoA [K04513]
- 119047326: LOW QUALITY PROTEIN: transforming protein RhoA-like [K04513]
- 119059816: transforming protein RhoA-like [K04513]
- INS (119057541): insulin [K04526]
- INSR (119045329): insulin receptor isoform X1 [K04527; EC 2.7.10.1]
- GNAO1 (119046437): guanine nucleotide-binding protein G(o) subunit alpha isoform X1 [K04534]
- GNAI2 (119036589): guanine nucleotide-binding protein G(i) subunit alpha-2 [K04630]
- GNAI1 (119040343): guanine nucleotide-binding protein G(i) subunit alpha-1 [K04630]
- GNAI3 (119054511): guanine nucleotide-binding protein G(i) subunit alpha-3 isoform X1 [K04630]
- GNAS (119055313): guanine nucleotide-binding protein G(s) subunit alpha isoforms XLas isoform X1 [K04632]
- 119055349: neuroendocrine secretory protein 55-like [K04632]
- GNAQ (119052107): guanine nucleotide-binding protein G(q) subunit alpha [K04634]
- ID1 (119047802): DNA-binding protein inhibitor ID-1 [K04680]
- IGF1R (119049802): insulin-like growth factor 1 receptor isoform X1 [K05087; EC 2.7.10.1]
- PDGFRB (119061365): platelet-derived growth factor receptor beta isoform X2 [K05089; EC 2.7.10.1]
- CSF1R (119061405): macrophage colony-stimulating factor 1 receptor isoform X1 [K05090; EC 2.7.10.1]
- KIT (119054285): mast/stem cell growth factor receptor Kit isoform X1 [K05091; EC 2.7.10.1]
- FGFR2 (119063507): fibroblast growth factor receptor 2 isoform X3 [K05093; EC 2.7.10.1]
- FGFR3 (119035526): fibroblast growth factor receptor 3 isoform X1 [K05094; EC 2.7.10.1]
- FGFR4 (119035149): fibroblast growth factor receptor 4 isoform X1 [K05095; EC 2.7.10.1]
- 119041773: vascular endothelial growth factor receptor kdr-like [K05096; EC 2.7.10.1]
- FLT1 (119064949): vascular endothelial growth factor receptor 1 [K05096; EC 2.7.10.1]
- FLT4 (119042619): vascular endothelial growth factor receptor 3 isoform X2 [K05097; EC 2.7.10.1]
- KDR (119044890): vascular endothelial growth factor receptor 2 [K05098; EC 2.7.10.1]
- MET (119038260): hepatocyte growth factor receptor isoform X1 [K05099; EC 2.7.10.1]
- EPHA2 (119049953): ephrin type-A receptor 2 isoform X1 [K05103; EC 2.7.10.1]
- TEK (119046176): angiopoietin-1 receptor [K05121; EC 2.7.10.1]
- GRIN1 (119036136): glutamate receptor ionotropic, NMDA 1 isoform X1 [K05208]
- GRIN2A (119041361): glutamate receptor ionotropic, NMDA 2A isoform X1 [K05209]
- GRIN2B (119042816): glutamate receptor ionotropic, NMDA 2B [K05210]
- VEGFA (119055590): vascular endothelial growth factor A [K05448]
- VEGFC (119050320): vascular endothelial growth factor C isoform X1 [K05449]
- VEGFD (119058362): vascular endothelial growth factor D isoform X1 [K05449]
- PDGFC (119034635): platelet-derived growth factor C [K05450]
- PDGFD (119046553): platelet-derived growth factor D isoform X1 [K05450]
- CSF1 (119054540): macrophage colony-stimulating factor 1 isoform X1 [K05453]
- IGF1 (119060308): insulin-like growth factor I isoform X6 [K05459]
- HGF (119044937): hepatocyte growth factor isoform X1 [K05460]
- KITLG (119036386): kit ligand isoform X1 [K05461]
- EFNA1 (119039785): ephrin-A1 isoform X1 [K05462]
- EFNA2 (119044163): ephrin-A2 isoform X1 [K05462]
- EFNA5 (119044339): ephrin-A5 isoform X1 [K05462]
- EFNA3 (119061805): ephrin-A3 isoform X1 [K05462]
- EFNA4 (119061821): ephrin-A4 isoform X1 [K05462]
- ANGPT1 (119054343): angiopoietin-1 [K05465]
- ANGPT2 (119040807): angiopoietin-2 isoform X1 [K05466]
- ANGPT4 (119047700): angiopoietin-4 [K05467]
- MAGI2 (119050104): atrophin-1 interacting protein 1 [K05629]
- MAGI1 (119062089): membrane-associated guanylate kinase, WW and PDZ domain-containing protein 1 [K05631]
- CDH1 (119061846): cadherin-1 [K05689]
- CTNND1 (119062348): catenin (cadherin-associated protein), delta 1 [K05690]
- ACTB (119041512): actin, cytoplasmic 1 [K05692]
- 119046540: actin-5C-like [K05692]
- ACTG1 (119058560): actin, cytoplasmic 2 [K05692]
- AFDN (119034921): afadin [K05702]
- SRC (119063248): proto-oncogene tyrosine-protein kinase Src [K05704; EC 2.7.10.2]
- ITGAL (119041144): integrin alpha-L isoform X1 [K05718]
- ITGB1 (119043116): integrin beta-1 isoform X2 [K05719]
- BCAR1 (119048924): breast cancer anti-estrogen resistance protein 1 isoform X3 [K05726]
- VAV2 (119036058): guanine nucleotide exchange factor VAV2 isoform X1 [K05730]
- VAV3 (119054523): guanine nucleotide exchange factor VAV3 isoform X2 [K05730]
- VAV1 (119056018): proto-oncogene vav isoform X1 [K05730]
- TIAM1 (119061032): rho guanine nucleotide exchange factor TIAM1 isoform X1 [K05731]
- ENAH (119044440): protein enabled homolog isoform X1 [K05746]
- PFN3 (119035155): profilin-3 [K05759]
- PFN1 (119048602): profilin-1 [K05759]
- PFN2 (119053003): profilin-2 isoform X1 [K05759]
- PFN4 (119063841): profilin-4 [K05759]
- PLCB3 (119045446): 1-phosphatidylinositol 4,5-bisphosphate phosphodiesterase beta-3 isoform X1 [K05858; EC 3.1.4.11]
- PLCB4 (119057279): 1-phosphatidylinositol 4,5-bisphosphate phosphodiesterase beta-4 isoform X1 [K05858; EC 3.1.4.11]
- PLCB1 (119057282): 1-phosphatidylinositol 4,5-bisphosphate phosphodiesterase beta-1 isoform X1 [K05858; EC 3.1.4.11]
- PLCB2 (119061296): 1-phosphatidylinositol 4,5-bisphosphate phosphodiesterase beta-2 [K05858; EC 3.1.4.11]
- PLCE1 (119047563): 1-phosphatidylinositol 4,5-bisphosphate phosphodiesterase epsilon-1 isoform X1 [K05860; EC 3.1.4.11]
- PRKCI (119043456): protein kinase C iota type [K06069; EC 2.7.11.13]
- 119044978: LOW QUALITY PROTEIN: serine/threonine-protein kinase D3-like [K06070; EC 2.7.11.13]
- PRKD2 (119056632): serine/threonine-protein kinase D2 [K06070; EC 2.7.11.13]
- PRKD1 (119062510): serine/threonine-protein kinase D1 isoform X1 [K06070; EC 2.7.11.13]
- PRKD3 (119063835): serine/threonine-protein kinase D3 isoform X1 [K06070; EC 2.7.11.13]
- FARP2 (119060964): FERM, RhoGEF and pleckstrin domain protein 2 [K06082]
- PARD6G (119051378): partitioning defective 6 homolog gamma [K06093]
- PARD6A (119061900): partitioning defective 6 homolog alpha isoform X1 [K06093]
- PARD6B (119065343): partitioning defective 6 homolog beta [K06093]
- MAGI3 (119054506): membrane-associated guanylate kinase-related [K06112]
- TLN1 (119048739): talin [K06271]
- TLN2 (119053442): talin [K06271]
- VASP (119051332): vasodilator-stimulated phosphoprotein [K06274]
- RAPGEF1 (119059006): rap guanine nucleotide exchange factor 1 isoform X5 [K06277]
- ITGAM (119038027): integrin alpha-M isoform X1 [K06461]
- ITGB2 (119058752): integrin beta-2 [K06464]
- ITGA2B (119061593): integrin alpha-IIb [K06476]
- ITGB3 (119062621): integrin beta-3 [K06493]
- LCP2 (119036247): lymphocyte cytosolic protein 2 [K07361]
- LAT (119045357): linker for activation of T-cells family member 1 isoform X1 [K07362]
- KRAS (119048987): GTPase KRas isoform X1 [K07827]
- NRAS (119041711): GTPase NRas [K07828]
- RRAS (119046000): ras-related protein R-Ras [K07829]
- MRAS (119044865): ras-related protein M-Ras isoform X1 [K07831]
- RALA (119055899): ras-related protein Ral-A [K07834]
- 119059209: ras-related protein Ral-A-like [K07834]
- RALB (119050079): ras-related protein Ral-B [K07835]
- 119036470: ras-related protein Rap-1b-like [K07836]
- RAP1B (119042914): ras-related protein Rap-1b [K07836]
- RAC2 (119060271): ras-related C3 botulinum toxin substrate 2 [K07860]
- RAC3 (119058595): ras-related C3 botulinum toxin substrate 3 isoform X1 [K07861]
- SIPA1 (119050279): signal-induced proliferation-associated gene 1 [K08013]
- RASSF5 (119056814): Ras association domain-containing protein 5 [K08015]
- RAPGEF2 (119034621): Rap guanine nucleotide exchange factor 2 [K08018]
- RAPGEF5 (119042547): Rap guanine nucleotide exchange factor 5 [K08019]
- RAPGEF6 (119037590): Rap guanine nucleotide exchange factor 6 [K08020]
- ADCY1 (119057313): adenylate cyclase type 1 isoform X2 [K08041; EC 4.6.1.1]
- ADCY2 (119049317): adenylate cyclase type 2 isoform X1 [K08042; EC 4.6.1.1]
- ADCY3 (119050413): adenylate cyclase type 3 isoform X1 [K08043; EC 4.6.1.1]
- ADCY4 (119037286): adenylate cyclase type 4 [K08044; EC 4.6.1.1]
- ADCY5 (119039523): adenylate cyclase type 5 isoform X1 [K08045; EC 4.6.1.1]
- ADCY6 (119042160): adenylate cyclase type 6 [K08046; EC 4.6.1.1]
- ADCY7 (119046468): adenylate cyclase type 7 isoform X2 [K08047; EC 4.6.1.1]
- ADCY8 (119064806): adenylate cyclase type 8 isoform X3 [K08048; EC 4.6.1.1]
- ADCY9 (119056281): adenylate cyclase type 9 [K08049; EC 4.6.1.1]
- LPAR5 (119060446): lysophosphatidic acid receptor 5 [K08390]
- RALGDS (119036094): ral guanine nucleotide dissociation stimulator [K08732]
- 119048495: T-cell receptor beta chain V region [K10785]
- 119048496: T-cell receptor beta chain V region [K10785]
- RASGRP2 (119050243): RAS guanyl-releasing protein 2 [K12361]
- RASGRP3 (119050336): RAS guanyl-releasing protein 3 [K12362]
- ARAP3 (119051057): Arf-GAP with Rho-GAP domain, ANK repeat and PH domain-containing protein 3 [K12490]
- THBS1 (119048145): thrombospondin-1 [K16857]
- VEGFB (119045456): vascular endothelial growth factor B isoform X3 [K16858]
- PGF (119035599): placenta growth factor isoform X1 [K16859]
- PDGFB (119060441): platelet-derived growth factor subunit B [K17386]
- DOCK4 (119057307): dedicator of cytokinesis protein 4 isoform X1 [K17697]
- FYB1 (119044258): FYN binding protein [K17698]
- SKAP1 (119052597): src kinase associated phosphoprotein 1 [K17699]
- RAP1GAP (119042215): RAP1 GTPase activating protein 1 [K17700]
- SIPA1L1 (119035918): signal-induced proliferation-associated 1 like protein 1 [K17701]
- SIPA1L2 (119042926): signal-induced proliferation-associated 1 like protein 2 [K17702]
- SIPA1L3 (119046733): signal-induced proliferation-associated 1 like protein 3 [K17703]
- APBB1IP (119050154): amyloid beta A4 precursor protein-binding family B member 1-interacting protein [K17704]
- KRIT1 (119042721): Krev interaction trapped protein 1 [K17705]
- RGS14 (119035153): regulator of G-protein signaling 14 [K17706]
- FGF1 (119046588): fibroblast growth factor 1 isoform X1 [K18496]
- FGF2 (119037695): LOW QUALITY PROTEIN: fibroblast growth factor 2 [K18497]
- PRKCZ (119050546): protein kinase C zeta type isoform X2 [K18952; EC 2.7.11.13]
- PRKCB (119043241): protein kinase C beta type isoform X1 [K19662; EC 2.7.11.13]
- PRKCG (119036009): protein kinase C gamma type [K19663; EC 2.7.11.13]
- FGF23 (119054853): fibroblast growth factor 23 [K22428]
- FGF21 (119058291): fibroblast growth factor 21 [K22429]
- FGF19 (119041821): fibroblast growth factor 19 [K22603]
- EVL (119037995): Ena/VASP-like protein [K23487]

The pathway described above: Rap1 signaling pathway - Artibeus jamaicensis (Jamaican fruit-eating bat)
KEGG pathway ajm04015
Class: Environmental Information Processing > Signal transduction
